A KEGG organism pathway
Organism: Anoxybacillus gonensis (Prokaryotes > Bacteria > Bacilli > Anoxybacillus)
Projected from a reference pathway through KEGG orthologs, so not all of it need apply to this organism.
Only part of this genome's gene assignments is listed here.

Reaction sequence 1 (genes listed for only part of it):
1. 3-Phospho-D-glycerate => 3-Phosphonooxypyruvate. 3-Phospho-D-glycerate + NAD+ <=> 3-Phosphonooxypyruvate + NADH + H+ (R01513, EC 1.1.1.95). Catalysed by D-3-phosphoglycerate dehydrogenase / 2-oxoglutarate reductase: AFK25_09145.
2. 3-Phosphonooxypyruvate => O-Phospho-L-serine. O-Phospho-L-serine + 2-Oxoglutarate <=> 3-Phosphonooxypyruvate + L-Glutamate (R04173, EC 2.6.1.52). Catalysed by phosphoserine aminotransferase: AFK25_02805.
3. O-Phospho-L-serine => L-Serine. Reaction R00582.

Reaction sequence 2 (genes listed for only part of it):
1. D-Ribulose 5-phosphate + Formaldehyde => D-arabino-Hex-3-ulose 6-phosphate. Reaction R05338.
2. D-arabino-Hex-3-ulose 6-phosphate => D-Fructose 6-phosphate. Reaction R05339.
3. D-Fructose 6-phosphate => D-Fructose 1,6-bisphosphate. ATP + D-Fructose 6-phosphate <=> ADP + D-Fructose 1,6-bisphosphate (R00756, EC 2.7.1.11). Catalysed by 6-phosphofructokinase 1: AFK25_11640.
4. D-Fructose 1,6-bisphosphate <=> D-Glyceraldehyde 3-phosphate. D-Fructose 1,6-bisphosphate <=> Glycerone phosphate + D-Glyceraldehyde 3-phosphate (R01068, EC 4.1.2.13). Catalysed by fructose-bisphosphate aldolase, class II: AFK25_13970.

Further reactions:
- Glycine => L-Serine. 5,10-Methylenetetrahydrofolate + Glycine + H2O <=> Tetrahydrofolate + L-Serine (R00945, EC 2.1.2.1). Catalysed by glycine hydroxymethyltransferase: AFK25_13890.
- 2-Phospho-D-glycerate <=> Phosphoenolpyruvate. 2-Phospho-D-glycerate <=> Phosphoenolpyruvate + H2O (R00658, EC 4.2.1.11). Catalysed by enolase 1/2/3: eno (AFK25_12895).
- Oxaloacetate => (S)-Malate. (S)-Malate + NAD+ <=> Oxaloacetate + NADH + H+ (R00342, EC 1.1.1.37). Catalysed by malate dehydrogenase: AFK25_11605.
- Acetate <=> Acetyl phosphate. ATP + Acetate <=> ADP + Acetyl phosphate (R00315, EC 2.7.2.1). Catalysed by acetate kinase: AFK25_11730.
- Acetyl phosphate <=> Acetyl-CoA. Acetyl-CoA + Orthophosphate <=> CoA + Acetyl phosphate (R00230, EC 2.3.1.8). Catalysed by phosphate acetyltransferase: eutD (AFK25_14115).
- Acetate <=> Acetyl-CoA. ATP + Acetate + CoA <=> AMP + Diphosphate + Acetyl-CoA (R00235, EC 6.2.1.1). Catalysed by acetyl-CoA synthetase: AFK25_11795, AFK25_11855.
- (2R)-3-Sulfolactate => 3-Sulfopyruvate. (2R)-3-Sulfolactate + NAD+ <=> 3-Sulfopyruvate + NADH + H+ (R07136, EC 1.1.1.37). Catalysed by malate dehydrogenase: AFK25_11605.
- D-Fructose 1,6-bisphosphate => D-Fructose 6-phosphate. D-Fructose 1,6-bisphosphate + H2O <=> D-Fructose 6-phosphate + Orthophosphate (R00762, EC 3.1.3.11). Catalysed by fructose-1,6-bisphosphatase II: glpX (AFK25_13955).
- L-Serine => 5,10-Methylenetetrahydromethanopterin. L-Serine + 5,6,7,8-Tetrahydromethanopterin <=> 5,10-Methylenetetrahydromethanopterin + Glycine + H2O (R09099, EC 2.1.2.1). Catalysed by glycine hydroxymethyltransferase: AFK25_13890.
- 2-Phospho-D-glycerate <=> 3-Phospho-D-glycerate (R01518, EC 5.4.2.12). Catalysed by 2,3-bisphosphoglycerate-independent phosphoglycerate mutase: AFK25_12900.
- Acetyl-CoA => Pyruvate. 2 Reduced ferredoxin + Acetyl-CoA + CO2 + 2 H+ <=> 2 Oxidized ferredoxin + Pyruvate + CoA (R01196, EC 1.2.7.1). Catalysed by pyruvate ferredoxin oxidoreductase alpha subunit: AFK25_07875; pyruvate ferredoxin oxidoreductase gamma subunit: AFK25_07880.

The pathway described above: Methane metabolism - Anoxybacillus gonensis
KEGG pathway agn00680
Class: Metabolism > Energy metabolism

Methane is metabolized principally by methanotrophs and methanogens in the global carbon cycle. Methanotrophs consume methane as the only source of carbon, while methanogens produce methane as a metabolic byproduct. Methylotrophs, which are microorganisms that can obtain energy for growth by oxidizing one-carbon compounds, such as methanol and methane, are situated between methanotrophs and methanogens. Methanogens can obtain energy for growth by converting a limited number of substrates to methane under anaerobic conditions. Three types of methanogenic pathways are known: CO2 to methane, methanol to methane, and acetate to methane. Methanogens use 2-mercaptoethanesulfonate (CoM; coenzyme M) as the terminal methyl carrier in methanogenesis and have four enzymes for CoM biosynthesis. Coenzyme B-Coenzyme M heterodisulfide reductase (Hdr), requiring for the final reaction steps of methanogenic pathway, is divided into two types: cytoplasmic HdrABC in most methanogens and membrane-bound HdrED in Methanosarcina species. In methanotrophs and methyltrophs methane is oxidized to form formaldehyde, which is at the diverging point for further oxidation to CO2 for energy source and assimilation for biosynthesis. There are three pathways that convert formaldehyde to C2 or C3 compounds: serine pathway, ribulose monophosphate pathway, and xylulose monophosphate pathway. The first two pathways are found in prokaryotes and the third is found in yeast. As a special case of methylotrophs, various amines can be used as carbon sources in trimethylamine metabolism.
